XMP biosynthesis via de novo pathway in Neobacillus cucumis

Class: Purine metabolism. Proteins placed by automatic annotation (unreviewed entries).

Sub-pathway: XMP from IMP
Step 1 of 1: IMP dehydrogenase (EC 1.1.1.205). Genes: guaB (CVD27_24785, A0A2N5H7N3)
  IMP + NAD(+) + H2O = XMP + NADH + H(+) [RHEA:11708]
